Penicillin and cephalosporin biosynthesis - Phyllobacterium meliloti
KEGG pathway pmel00311
Organism: Phyllobacterium meliloti (Prokaryotes > Bacteria > Alphaproteobacteria > Phyllobacterium)
Projected from a reference pathway through KEGG orthologs, so not all of it need apply to this organism.
Only part of this genome's gene assignments is listed here.
Class: Metabolism > Biosynthesis of other secondary metabolites

Penicillins (Penams) and cephalosporins (cephems) are beta-lactam antibiotics containing 6-aminopenicillanate (6-APA) and 7-aminocephalosporanate (7-ACA) nuclei, respectively. 6-APA and 7-ACA are key intermediates for a variety of semisynthetic penicillin and cephalosporin derivatives. Penicillins are produced only by fungi, while cephalosporins (including cephamycins) are produced by fungi and bacteria. Both antibiotics are synthesized from L-2-aminoadipate, L-cysteine and L-valine through a common pathway. It starts with the condensation of these three amino acids by the non-ribosomal peptide synthetase to form the tripeptide delta-(L-2-aminoadipyl)-L-cysteinyl-D-valine (ACV). The linear ACV tripeptide is then converted to bicyclic isopenicillin N by isopenicillin N synthase, in which the beta-lactam ring is formed. Isopenicillin N is the branch point of penicillin and cephalosporin pathways.

## Reactions
- Penicillin => 6-Aminopenicillanate. Penicillin + H2O <=> Carboxylate + 6-Aminopenicillanate (R02170, EC 3.5.1.11). Catalysed by penicillin G amidase: LLE53_003235.
- Penicillin => Penicilloic acid. Penicillin + H2O <=> Penicilloic acid (R06363, EC 3.5.2.6). Catalysed by beta-lactamase class A: bla (LLE53_004385), bla (LLE53_009210).
